camalexin biosynthesis in Minicystis rosea
Subsystem of Minicystis-rosea (paromita98/RECONSTRUCTION-OF-GENOME-SCALE-METABOLIC-MODEL), a genome-scale metabolic model of Minicystis rosea. It holds 23 reactions and 1 gene.

- S-(2,2-Dichloro-1-hydroxy)ethyl glutathione → GSH + 2,2-Dichloroacetaldehyde in the cytosol. S-(2,2-dichloro-1-hydroxy)ethyl-glutathione 2,2-dichloroacetaldehyde-lyase (glutathione-forming) (EC 2.5.1.18), encoded by NZ_CP016211_1_4829342_4829950. KEGG R07091; MetaNetX MNXR110799.
- GSH + (1R,2S)-Naphthalene epoxide ⇌ (1R)-Hydroxy-(2R)-glutathionyl-1,2-dihydronaphthalene in the cytosol. (1R)-hydroxy-(2R)-glutathionyl-1,2-dihydronaphthalene glutathione-lyase (epoxide-forming) (EC 2.5.1.18), encoded by NZ_CP016211_1_4829342_4829950. KEGG R07002; MetaNetX MNXR110715.
- GSH + (1S,2R)-Naphthalene epoxide ⇌ (1R)-Glutathionyl-(2R)-hydroxy-1,2-dihydronaphthalene in the cytosol. (1R)-glutathionyl-(2R)-hydroxy-1,2-dihydronaphthalene glutathione-lyase (epoxide-forming) (EC 2.5.1.18), encoded by NZ_CP016211_1_4829342_4829950. KEGG R07003; MetaNetX MNXR110716.
- GSH + (1S,2R)-Naphthalene epoxide ⇌ (1S)-Hydroxy-(2S)-glutathionyl-1,2-dihydronaphthalene in the cytosol. (1S)-hydroxy-(2S)-glutathionyl-1,2-dihydronaphthalene glutathione-lyase (epoxide-forming) (EC 2.5.1.18), encoded by NZ_CP016211_1_4829342_4829950. KEGG R07004; MetaNetX MNXR110717.
- GSH + 1-Nitronaphthalene-7,8-oxide ⇌ 1-Nitro-7-hydroxy-8-glutathionyl-7,8-dihydronaphthalene in the cytosol. 1-nitro-7-hydroxy-8-glutathionyl-7,8-dihydronaphthalene glutathione-lyase (epoxide-forming) (EC 2.5.1.18), encoded by NZ_CP016211_1_4829342_4829950. KEGG R07023; MetaNetX MNXR110735.
- GSH + 1-Nitronaphthalene-7,8-oxide ⇌ 1-Nitro-7-glutathionyl-8-hydroxy-7,8-dihydronaphthalene in the cytosol. 1-nitro-7-glutathionyl-8-hydroxy-7,8-dihydronaphthalene glutathione-lyase (epoxide-forming) (EC 2.5.1.18), encoded by NZ_CP016211_1_4829342_4829950. KEGG R07024; MetaNetX MNXR110736.
- GSH + 1-Nitronaphthalene-5,6-oxide ⇌ 1-Nitro-5-hydroxy-6-glutathionyl-5,6-dihydronaphthalene in the cytosol. 1-nitro-5-hydroxy-6-glutathionyl-5,6-dihydronaphthalene glutathione-lyase (epoxide-forming) (EC 2.5.1.18), encoded by NZ_CP016211_1_4829342_4829950. KEGG R07025; MetaNetX MNXR110737.
- GSH + 1-Nitronaphthalene-5,6-oxide ⇌ 1-Nitro-5-glutathionyl-6-hydroxy-5,6-dihydronaphthalene in the cytosol. 1-nitro-5-glutathionyl-6-hydroxy-5,6-dihydronaphthalene glutathione-lyase (epoxide-forming) (EC 2.5.1.18), encoded by NZ_CP016211_1_4829342_4829950. KEGG R07026; MetaNetX MNXR110738.
- GSH + Bromobenzene-3,4-oxide ⇌ 3,4-Dihydro-3-hydroxy-4-S-glutathionyl bromobenzene in the cytosol. 3,4-dihydro-3-hydroxy-4-S-glutathionyl bromobenzene glutathione-lyase (epoxide-forming) (EC 2.5.1.18), encoded by NZ_CP016211_1_4829342_4829950. KEGG R07069; MetaNetX MNXR110777.
- GSH + Bromobenzene-2,3-oxide ⇌ 2,3-Dihydro-2-S-glutathionyl-3-hydroxy bromobenzene in the cytosol. 2,3-dihydro-2-S-glutathionyl-3-hydroxy bromobenzene glutathione-lyase (epoxide-forming) (EC 2.5.1.18), encoded by NZ_CP016211_1_4829342_4829950. KEGG R07070; MetaNetX MNXR110778.
- GSH + Benzo[a]pyrene-4,5-oxide ⇌ 4,5-Dihydro-4-hydroxy-5-S-glutathionyl-benzo[a]pyrene in the cytosol. 4,5-dihydro-4-hydroxy-5-S-glutathionyl-benzo[a]pyrene glutathione-lyase (epoxide-forming) (EC 2.5.1.18), encoded by NZ_CP016211_1_4829342_4829950. KEGG R07083; MetaNetX MNXR110791.
- GSH + Benzo[a]pyrene-7,8-diol ⇌ H2O + 7,8-Dihydro-7-hydroxy-8-S-glutathionyl-benzo[a]pyrene in the cytosol. 7,8-dihydro-7-hydroxy-8-S-glutathionyl-benzo[a]pyrene hydrolase (EC 2.5.1.18), encoded by NZ_CP016211_1_4829342_4829950. KEGG R07084; MetaNetX MNXR110792.
- GSH + Benzo[a]pyrene-cis-7,8-dihydrodiol ⇌ H2O + 7,8-Dihydro-7-hydroxy-8-S-glutathionyl-benzo[a]pyrene in the cytosol. 7,8-dihydro-7-hydroxy-8-S-glutathionyl-benzo[a]pyrene hydrolase (EC 2.5.1.18), encoded by NZ_CP016211_1_4829342_4829950.
- GSH + 2,2-Dichlorooxirane ⇌ H+ + Cl- + 2-(S-Glutathionyl)acetyl chloride in the cytosol. 1,1-dichloroethylene-epoxide:glutathione S-(chloroepoxyethyl)transferase [2-(S-glutathionyl)acetyl-chloride-forming] (EC 2.5.1.18), encoded by NZ_CP016211_1_4829342_4829950. KEGG R07092; MetaNetX MNXR110800.
- GSH + Chloroacetyl chloride ⇌ H+ + Cl- + S-(2-Chloroacetyl)glutathione in the cytosol. chloroacetyl-chloride:glutathione S-chloroacetyltransferase (EC 2.5.1.18), encoded by NZ_CP016211_1_4829342_4829950. KEGG R07093; MetaNetX MNXR110801.
- GSH + TCE ⇌ H+ + Cl- + DCVG in the cytosol. trichloroethene:glutathione S-(1,2-dichlorovinyl)transferase (EC 2.5.1.18), encoded by NZ_CP016211_1_4829342_4829950. KEGG R07100; MetaNetX MNXR110808.
- GSH + 2-(S-Glutathionyl)acetyl chloride ⇌ H+ + Cl- + 2-(S-Glutathionyl)acetyl glutathione in the cytosol. 2-(S-glutathionyl)acetyl-chloride:glutathione 2-(S-glutathionyl)acetyltransferase (EC 2.5.1.18), encoded by NZ_CP016211_1_4829342_4829950. KEGG R07094; MetaNetX MNXR110802.
- GSH + 1,2-Dibromoethane ⇌ H+ + 2 HBr + Glutathione episulfonium ion in the cytosol. 1,2-dibromoethane:glutathione ethylenetransferase (episulfonium-forming) (EC 2.5.1.18), encoded by NZ_CP016211_1_4829342_4829950. KEGG R07113; MetaNetX MNXR110821.
- GSH + 2-Bromoacetaldehyde ⇌ H+ + HBr + S-(Formylmethyl)glutathione in the cytosol. 2-bromoacetaldehyde:glutathione S-(formylmethyl)transferase (EC 2.5.1.18), encoded by NZ_CP016211_1_4829342_4829950. KEGG R07116; MetaNetX MNXR110824.
- GSH + RX ⇌ H+ + HX + R-S-Glutathione in the cytosol. RX:glutathione R-transferase (EC 2.5.1.18), encoded by NZ_CP016211_1_4829342_4829950.
- GSH + R-CN ⇌ H+ + HCN + R-S-Glutathione in the cytosol. R-nitrile:glutathione R-transferase (EC 2.5.1.18), encoded by NZ_CP016211_1_4829342_4829950. KEGG R08511; MetaNetX MNXR112054.
- GSH + Aldophosphamide → H2O + 4-Glutathionyl cyclophosphamide in the cytosol. 4-glutathionyl cyclophosphamide hydrolase (EC 2.5.1.18), encoded by NZ_CP016211_1_4829342_4829950. KEGG R08280; MetaNetX MNXR111835.
- GSH + 2,3-Epoxyaflatoxin B1 ⇌ Aflatoxin B1exo-8,9-epoxide-GSH in the cytosol. glutathione-S-transferase (EC 2.5.1.18), encoded by NZ_CP016211_1_4829342_4829950.